Thiamine diphosphate biosynthesis in Gossypium klotzschianum

Class: Cofactor biosynthesis. Proteins placed by automatic annotation (unreviewed entries).

Sub-pathway: 4-methyl-5-(2-phosphoethyl)-thiazole from 5-(2-hydroxyethyl)-4-methylthiazole
Step 1 of 1: hydroxyethylthiazole kinase (EC 2.7.1.50). Genes: Goklo_004543 (A0A7J8VPM9)
  5-(2-hydroxyethyl)-4-methylthiazole + ATP = 4-methyl-5-(2-phosphooxyethyl)-thiazole + ADP + H(+) [RHEA:24212]
